Organism: Cenchrus purpureus
Source: MapMan bin assignment (PLAZA 5.0)

Genes assigned to this bin (7):
GWHGAORA004985, GWHGAORA005048, GWHGAORA029944, GWHGAORA029996, GWHGAORA039919, GWHGAORA039920, GWHGAORA046374

MapMan bin: Protein homeostasis > proteolysis > metallopeptidase activities > aminopeptidase activities > M18-class aspartyl aminopeptidase (DAP)
Identifier: 19.4.5.6.4
Parent bin: Protein homeostasis > proteolysis > metallopeptidase activities > aminopeptidase activities
